Deinococcus sp. KNUC1210

Carbohydrate-active enzymes of this genome, by CAZy family (locus or protein name [GenBank protein]).
Taxonomy ID: 2917691
Lineage: cellular organisms; Bacteria; Thermotogati; Deinococcota; Deinococci; Deinococcales; Deinococcaceae; Deinococcus; unclassified Deinococcus
Glycoside Hydrolases (GH) in 60 proteins; GlycosylTransferases (GT) in 36 proteins; Carbohydrate Esterases (CE) in 3 proteins; Carbohydrate-Binding Modules (CBM) in 19 proteins

GH1 (2): MF271_02615 [ULH14188.1]; MF271_17230 [ULH17066.1]
GH2 (3): MF271_17550 [ULH16984.1]; MF271_00225 [ULH13908.1]; MF271_18035 [ULH17259.1]
GH3 (5): MF271_18460 [ULH17114.1]; MF271_01740 (NagZ) [ULH14269.1]; MF271_01370 (NagZ) [ULH14203.1]; MF271_17825 [ULH17220.1]; MF271_01970 [ULH14310.1]
GH4 (2): MF271_20845 [ULH17803.1]; MF271_18555 [ULH17133.1]
GH5 (2): MF271_17745 [ULH17204.1]; MF271_20285 [ULH17748.1]
GH13 (8): MF271_12840 [ULH14858.1]; MF271_07110 [ULH16354.1]; MF271_06210 [ULH16205.1]; MF271_16050 [ULH15415.1]; MF271_04065 (TreY) [ULH15821.1]; MF271_04115 [ULH16826.1]; MF271_01565 [ULH14238.1]; MF271_03625 (TreS) [ULH15740.1]
GH13+CBM20 (1): MF271_23620 [ULH17954.1]
GH15 (2): MF271_18170 [ULH17284.1]; MF271_22150 [ULH18179.1]
GH18 (1): MF271_17765 [ULH17208.1]
GH18+CE4+GT2 (1): MF271_20005 [ULH17696.1]
GH19 (3): MF271_19260 [ULH17330.1]; MF271_22685 (fragment) [ULH18273.1]; MF271_16785 [ULH15543.1]
GH31 (1): MF271_22145 [ULH18178.1]
GH36 (1): MF271_18630 [ULH17148.1]
GH38 (2): MF271_23990 [ULH18024.1]; MF271_17900 [ULH17235.1]
GH42 (1): MF271_07270 [ULH16380.1]
GH43 (2): MF271_18040 [ULH17260.1]; MF271_18865 [ULH17190.1]
GH51 (1): MF271_18845 [ULH17187.1]
GH55 (2): MF271_00335 [ULH13839.1]; MF271_22995 [ULH18328.1]
GH77 (1): MF271_05305 (MalQ) [ULH16051.1]
GH106 (2): MF271_23970 (fragment) [ULH18021.1]; MF271_23975 (fragment) [ULH18022.1]
GH114 (2): MF271_17800 [ULH17215.1]; MF271_04280 [ULH15861.1]
GH125 (2): MF271_23995 [ULH18025.1]; MF271_17265 [ULH17072.1]
GH130 (2): MF271_17220 [ULH17064.1]; MF271_17780 [ULH17211.1]
GH133 (1): MF271_03010 [ULH16938.1]
GH166 (1): MF271_04240 [ULH15853.1]
GH176 (1): MF271_09760 [ULH14333.1]
GHnc (2): MF271_02610 [ULH14187.1]; MF271_19670 [ULH17638.1]
GT2 (3): MF271_17225 [ULH17065.1]; MF271_07400 [ULH16404.1]; MF271_20330 [ULH17757.1]
GT4 (15): MF271_10750 [ULH14510.1]; MF271_11030 [ULH14552.1]; MF271_04270 (PelF) (fragment) [ULH15859.1]; MF271_17240 (fragment) [ULH17068.1]; MF271_00155 [ULH13894.1]; MF271_12190 [ULH14754.1]; MF271_21300 [ULH17589.1]; MF271_17770 [ULH17209.1]; MF271_15340 [ULH15300.1]; MF271_17775 [ULH17210.1]; MF271_15335 [ULH15299.1]; MF271_21310 [ULH17591.1]; MF271_00150 [ULH13919.1]; MF271_06405 (BshA) [ULH16235.1]; MF271_21315 (fragment) [ULH17807.1]
GT4+GT4 (1): MF271_00165 [ULH13896.1]
GT5 (1): MF271_06300 [ULH16219.1]
GT26 (2): MF271_21340 [ULH17595.1]; MF271_02340 [ULH14138.1]
GT28 (3): MF271_10375 (fragment) [ULH14441.1]; MF271_10370 (fragment) [ULH14440.1]; MF271_16845 (MurG) [ULH15555.1]
GT35 (1): MF271_03800 (GlgP) [ULH15771.1]
GT51 (2): MF271_12580 [ULH14812.1]; MF271_10695 [ULH14500.1]
GT119 (2): MF271_08200 [ULH16542.1]; MF271_14680 [ULH15185.1]
GT121 (1): MF271_15370 [ULH15306.1]
GTnc (4): MF271_20325 [ULH17756.1]; MF271_15325 [ULH15297.1]; MF271_01665 (fragment) [ULH14254.1]; MF271_21320 (fragment) [ULH17592.1]
CE4 (1): MF271_14160 [ULH15089.1]
CE9 (1): MF271_01975 (NagA) [ULH14311.1]
CBM13 (1): MF271_17760 [ULH17207.1]
CBM32+GH55 (1): MF271_17680 [ULH17010.1]
CBM48+GH13 (3): MF271_04070 (TreZ) [ULH16825.1]; MF271_20435 (GlgX) [ULH17774.1]; MF271_04075 (GlgX) [ULH15822.1]
CBM50 (5): MF271_02110 [ULH14096.1]; MF271_08380 [ULH16575.1]; MF271_05790 [ULH16131.1]; MF271_05730 [ULH16121.1]; MF271_07550 [ULH16431.1]
CBM50+CBM50 (1): MF271_05880 [ULH16147.1]
CBM50+GHnc (1): MF271_05745 [ULH16124.1]
CBM51 (1): MF271_21255 [ULH17581.1]
CBM51+CBM51 (2): MF271_21280 [ULH17586.1]; MF271_21330 [ULH17594.1]
CBM51+CBM57 (1): MF271_21305 [ULH17590.1]
CBMnc+GH13 (1): MF271_03730 (GlgB) [ULH15759.1]